Organism: Trochodendron aralioides
Source: MapMan bin assignment (PLAZA 5.0)

Genes assigned to this bin (5):
TAR371G0072, TAR381G0485, TAR376G0164, TAR636G2802, TAR636G1940

MapMan bin: Enzyme classification > EC_1 oxidoreductases > EC_1.2 oxidoreductase acting on aldehyde or oxo group of donor
Identifier: 50.1.2
Parent bin: Enzyme classification > EC_1 oxidoreductases
